L-fucose degradation in Lachnoanaerobaculum orale

Class: Carbohydrate degradation. Proteins placed by automatic annotation (unreviewed entries).

Sub-pathway: L-lactaldehyde and glycerone phosphate from L-fucose
Step 1 of 3: L-fucose isomerase (EC 5.3.1.25). Genes: fucI (EHW90_11940, A0A3P3PXV6)
  L-fucose = L-fuculose [RHEA:17233]
